GRMZM2G381441 targets (part 1 of 2)
Zea mays, PlantRegMap

Family: ERF
Method: promoter scan with the factor's binding motif, no further support

Genes with the motif in their promoter (3999):
AC149818.2_FG004, AC149818.2_FG008, AC149828.2_FG004, AC149829.2_FG004, AC150739.3_FG001, AC155434.2_FG001, AC159612.1_FG007, AC165171.2_FG002, AC177893.3_FG003, AC177924.2_FG003, AC182615.4_FG001, AC182617.3_FG001, AC183372.4_FG006, AC183950.2_FG004, AC184133.3_FG001, AC184764.3_FG003, AC184771.4_FG003, AC184775.2_FG002, AC185252.4_FG002, AC185415.3_FG005, AC185487.4_FG001, AC185593.3_FG003, AC185610.3_FG001, AC185611.3_FG001, AC185623.4_FG010,
AC185628.3_FG010, AC185655.3_FG004, AC186164.3_FG001, AC186195.4_FG001, AC186287.7_FG005, AC186412.4_FG011, AC186417.3_FG004, AC186431.5_FG001, AC186524.3_FG006, AC186563.4_FG004, AC186581.3_FG003, AC186585.4_FG002, AC186613.4_FG003, AC186667.3_FG007, AC186789.4_FG001, AC186845.4_FG009, AC187088.3_FG002, AC187142.3_FG007, AC187207.3_FG006, AC187460.4_FG002, AC187560.5_FG003, AC187782.4_FG009, AC187813.3_FG002, AC187843.3_FG006, AC187870.3_FG002,
AC187891.3_FG006, AC187899.3_FG002, AC187903.3_FG004, AC188722.3_FG002, AC188745.3_FG001, AC190496.1_FG002, AC190498.1_FG007, AC190526.3_FG004, AC190544.2_FG004, AC190560.2_FG002, AC190570.3_FG003, AC190589.2_FG002, AC190634.1_FG005, AC190695.3_FG003, AC190744.2_FG010, AC190751.4_FG008, AC190788.2_FG004, AC190834.3_FG005, AC190913.3_FG002, AC190934.3_FG003, AC190978.3_FG007, AC191098.3_FG002, AC191246.3_FG006, AC191254.3_FG001, AC191577.3_FG004,
AC191622.3_FG005, AC191676.3_FG011, AC191704.3_FG007, AC193499.3_FG007, AC193591.3_FG001, AC193592.3_FG001, AC193625.3_FG008, AC193630.3_FG004, AC193632.2_FG002, AC193668.3_FG009, AC194022.3_FG014, AC194031.3_FG002, AC194056.3_FG008, AC194072.3_FG005, AC194097.3_FG009, AC194136.3_FG001, AC194214.3_FG002, AC194298.3_FG005, AC194321.3_FG009, AC194341.4_FG004, AC194356.3_FG002, AC194362.3_FG003, AC194670.2_FG001, AC194828.3_FG004, AC194905.2_FG001,
AC194940.3_FG001, AC194970.5_FG001, AC195154.3_FG004, AC195168.2_FG004, AC195230.2_FG003, AC195235.3_FG003, AC195260.2_FG007, AC195340.3_FG005, AC195458.3_FG001, AC195914.2_FG002, AC195946.3_FG003, AC195980.2_FG004, AC196008.1_FG004, AC196025.3_FG002, AC196025.3_FG008, AC196025.3_FG009, AC196025.3_FG010, AC196025.3_FG013, AC196170.2_FG003, AC196439.3_FG002, AC196642.4_FG003, AC196726.2_FG001, AC196780.4_FG003, AC197029.3_FG001, AC197055.3_FG003,
AC197082.3_FG004, AC197545.3_FG002, AC197699.3_FG003, AC197705.4_FG003, AC197705.4_FG006, AC197705.4_FG008, AC197764.4_FG003, AC198081.2_FG001, AC198081.2_FG005, AC198122.3_FG002, AC198352.4_FG005, AC198494.3_FG002, AC198506.3_FG001, AC198518.3_FG002, AC198518.3_FG005, AC198597.4_FG001, AC198605.3_FG005, AC198743.3_FG008, AC198773.3_FG003, AC199005.2_FG003, AC199054.3_FG007, AC199517.4_FG001, AC199526.5_FG001, AC199571.3_FG001, AC199771.4_FG001,
AC199777.3_FG001, AC199790.4_FG013, AC199873.4_FG002, AC199893.4_FG002, AC199908.4_FG002, AC200038.4_FG011, AC200065.5_FG009, AC200143.3_FG003, AC200171.2_FG001, AC200207.2_FG001, AC200234.3_FG001, AC200725.4_FG003, AC200754.4_FG004, AC200884.4_FG002, AC201798.4_FG005, AC202073.4_FG001, AC202110.3_FG004, AC202129.3_FG001, AC202179.3_FG004, AC202435.3_FG001, AC202439.3_FG001, AC202439.3_FG006, AC202534.2_FG007, AC202567.4_FG004, AC202900.3_FG001,
AC202921.3_FG004, AC202930.4_FG007, AC202959.3_FG001, AC203048.3_FG001, AC203159.3_FG009, AC203159.3_FG010, AC203173.3_FG001, AC203294.3_FG012, AC203307.4_FG001, AC203359.3_FG001, AC203363.3_FG007, AC203365.3_FG007, AC203423.3_FG009, AC203535.4_FG001, AC203753.4_FG007, AC203761.3_FG002, AC203804.4_FG008, AC203831.3_FG002, AC203847.3_FG009, AC203862.4_FG002, AC203909.3_FG010, AC203966.5_FG003, AC203966.5_FG006, AC203989.4_FG001, AC204007.3_FG008,
AC204017.4_FG003, AC204060.3_FG010, AC204298.3_FG006, AC204325.3_FG003, AC204351.3_FG004, AC204711.3_FG002, AC204712.3_FG002, AC204845.3_FG008, AC204944.3_FG004, AC205008.4_FG002, AC205060.2_FG002, AC205173.3_FG001, AC205250.3_FG004, AC205250.3_FG006, AC205269.3_FG003, AC205320.3_FG004, AC205331.3_FG004, AC205376.4_FG003, AC205413.4_FG001, AC205413.4_FG002, AC205471.4_FG007, AC205471.4_FG008, AC205500.3_FG002, AC205502.4_FG004, AC205532.3_FG001,
AC205695.3_FG008, AC205703.4_FG001, AC205703.4_FG010, AC205813.4_FG008, AC205814.3_FG001, AC205888.4_FG004, AC206165.3_FG009, AC206168.2_FG003, AC206194.3_FG003, AC206199.3_FG001, AC206217.2_FG006, AC206227.4_FG001, AC206266.3_FG001, AC206285.3_FG005, AC206350.3_FG005, AC206425.3_FG004, AC206503.3_FG001, AC206547.2_FG002, AC206611.3_FG003, AC206634.3_FG004, AC206638.3_FG007, AC206698.2_FG002, AC206898.3_FG006, AC206941.2_FG002, AC206999.1_FG002,
AC207080.3_FG005, AC207107.4_FG001, AC207189.4_FG002, AC207260.3_FG004, AC207309.3_FG007, AC207619.3_FG001, AC207740.3_FG005, AC207814.3_FG003, AC208113.3_FG005, AC208221.3_FG002, AC208327.4_FG003, AC208337.2_FG003, AC208346.3_FG004, AC208423.3_FG002, AC208436.3_FG007, AC208539.3_FG003, AC208577.3_FG005, AC208892.3_FG005, AC209073.3_FG002, AC209257.4_FG006, AC209332.3_FG011, AC209377.3_FG003, AC209718.1_FG009, AC209737.3_FG006, AC209845.4_FG010,
AC209860.3_FG001, AC209898.2_FG004, AC209962.3_FG004, AC209973.3_FG001, AC210013.4_FG005, AC210013.4_FG009, AC210013.4_FG014, AC210023.3_FG015, AC210158.3_FG003, AC210158.3_FG004, AC210169.3_FG002, AC210199.4_FG003, AC210211.3_FG006, AC210670.4_FG006, AC210816.3_FG006, AC210834.4_FG005, AC210834.4_FG006, AC210834.4_FG011, AC210834.4_FG012, AC210834.4_FG013, AC210892.4_FG006, AC210949.4_FG003, AC210961.3_FG005, AC211175.3_FG006, AC211325.4_FG003,
AC211332.4_FG005, AC211349.4_FG001, AC211357.4_FG002, AC211357.4_FG004, AC211413.4_FG001, AC211577.3_FG002, AC211585.3_FG004, AC211588.3_FG005, AC211652.4_FG002, AC211756.4_FG001, AC211891.4_FG001, AC211972.4_FG003, AC211996.4_FG002, AC212040.2_FG006, AC212068.4_FG005, AC212156.4_FG008, AC212244.4_FG004, AC212286.3_FG007, AC212323.4_FG007, AC212394.4_FG010, AC212449.4_FG004, AC212449.4_FG006, AC212451.4_FG009, AC212454.4_FG002, AC212565.3_FG002,
AC212570.3_FG006, AC212574.4_FG002, AC212576.4_FG001, AC212685.3_FG001, AC212755.4_FG001, AC212979.2_FG006, AC213398.3_FG005, AC213431.4_FG005, AC213432.2_FG004, AC213463.3_FG002, AC213612.3_FG002, AC213621.5_FG002, AC214050.4_FG010, AC214139.3_FG008, AC214145.2_FG002, AC214257.4_FG002, AC214267.3_FG004, AC214445.2_FG002, AC214448.3_FG007, AC214502.2_FG009, AC214503.3_FG004, AC214503.3_FG008, AC214507.3_FG001, AC214517.2_FG002, AC214635.3_FG005,
AC214641.2_FG002, AC214648.3_FG001, AC214743.3_FG001, AC214771.3_FG003, AC215178.3_FG002, AC215260.3_FG001, AC215639.3_FG002, AC215678.3_FG008, AC215871.3_FG002, AC215875.3_FG001, AC216010.3_FG001, AC216242.3_FG001, AC216251.3_FG001, AC216871.3_FG001, AC216883.3_FG002, AC217050.4_FG001, AC217121.3_FG007, AC217264.3_FG005, AC217351.3_FG010, AC217415.3_FG001, AC217415.3_FG004, AC217553.3_FG001, AC217560.3_FG001, AC217887.3_FG003, AC217977.3_FG001,
AC218093.3_FG005, AC218457.2_FG008, AC218457.2_FG013, AC218940.2_FG004, AC219006.2_FG006, AC219020.4_FG001, AC219061.2_FG007, AC219190.3_FG002, AC220927.3_FG001, AC225147.4_FG002, AC225354.2_FG004, AC225359.3_FG006, AC225555.3_FG007, AC225718.2_FG006, AC226320.1_FG002, AC226368.2_FG006, AC226545.2_FG003, AC226552.2_FG001, AC226552.2_FG002, AC230011.2_FG001, AC230013.2_FG007, AC230023.2_FG006, AC231180.2_FG006, AC231411.1_FG011, AC231752.1_FG003,
AC232238.2_FG004, AC233850.1_FG005, AC233851.1_FG008, AC233853.1_FG003, AC233865.1_FG003, AC233872.1_FG003, AC233880.1_FG009, AC233885.1_FG001, AC233887.1_FG005, AC233892.1_FG001, AC233899.1_FG002, AC233914.1_FG001, AC233922.1_FG005, AC233922.1_FG008, AC233949.1_FG004, AC233953.1_FG004, AC233959.1_FG003, AC233966.1_FG003, AC233967.1_FG001, AC233979.1_FG008, AC234152.1_FG002, AC234152.1_FG007, AC234154.1_FG007, AC234154.1_FG008, AC234155.1_FG003,
AC234158.1_FG005, AC234160.1_FG003, AC234185.1_FG004, AC234187.1_FG003, AC234202.1_FG005, AC234203.1_FG004, AC234520.1_FG005, AC234521.1_FG006, AC234528.1_FG004, AC235535.1_FG001, AC235539.1_FG001, AC235543.1_FG003, AC235544.1_FG006, AC235546.1_FG001, AC235547.1_FG005, AC235548.1_FG002, AF466202.2_FG012, AF546187.1_FG010, AF546187.1_FG011, AF546187.1_FG012, an1, AO2, aoc2, AY530952.1_FG001, CNR3,
csu861, DAO, EF517601.1_FG012, EF517601.1_FG014, fea3, GRMZM2G000093, GRMZM2G000353, GRMZM2G000427, GRMZM2G000481, GRMZM2G000566, GRMZM2G000586, GRMZM2G000652, GRMZM2G000674, GRMZM2G000703, GRMZM2G000710, GRMZM2G000741, GRMZM2G000752, GRMZM2G000777, GRMZM2G000937, GRMZM2G001131, GRMZM2G001145, GRMZM2G001160, GRMZM2G001169, GRMZM2G001194, GRMZM2G001221,
GRMZM2G001421, GRMZM2G001444, GRMZM2G001524, GRMZM2G001696, GRMZM2G001816, GRMZM2G001924, GRMZM2G001981, GRMZM2G002002, GRMZM2G002010, GRMZM2G002115, GRMZM2G002149, GRMZM2G002315, GRMZM2G002361, GRMZM2G002440, GRMZM2G002529, GRMZM2G002569, GRMZM2G002630, GRMZM2G002646, GRMZM2G002830, GRMZM2G002851, GRMZM2G002959, GRMZM2G003028, GRMZM2G003186, GRMZM2G003252, GRMZM2G003496,
GRMZM2G003551, GRMZM2G003642, GRMZM2G003732, GRMZM2G003734, GRMZM2G003875, GRMZM2G003916, GRMZM2G003963, GRMZM2G003984, GRMZM2G004087, GRMZM2G004183, GRMZM2G004191, GRMZM2G004414, GRMZM2G004582, GRMZM2G004888, GRMZM2G005000, GRMZM2G005013, GRMZM2G005024, GRMZM2G005347, GRMZM2G005374, GRMZM2G005433, GRMZM2G005461, GRMZM2G005678, GRMZM2G005732, GRMZM2G005990, GRMZM2G006085,
GRMZM2G006121, GRMZM2G006197, GRMZM2G006234, GRMZM2G006252, GRMZM2G006277, GRMZM2G006293, GRMZM2G006297, GRMZM2G006363, GRMZM2G006507, GRMZM2G006562, GRMZM2G006620, GRMZM2G006716, GRMZM2G006759, GRMZM2G006763, GRMZM2G006973, GRMZM2G007021, GRMZM2G007057, GRMZM2G007236, GRMZM2G007246, GRMZM2G007256, GRMZM2G007369, GRMZM2G007381, GRMZM2G007647, GRMZM2G007695, GRMZM2G007909,
GRMZM2G007997, GRMZM2G008064, GRMZM2G008234, GRMZM2G008313, GRMZM2G008359, GRMZM2G008367, GRMZM2G008622, GRMZM2G008638, GRMZM2G008665, GRMZM2G008714, GRMZM2G008773, GRMZM2G008789, GRMZM2G009114, GRMZM2G009253, GRMZM2G009268, GRMZM2G009448, GRMZM2G009571, GRMZM2G009593, GRMZM2G009624, GRMZM2G009732, GRMZM2G009795, GRMZM2G009936, GRMZM2G010091, GRMZM2G010149, GRMZM2G010211,
GRMZM2G010286, GRMZM2G010315, GRMZM2G010362, GRMZM2G010494, GRMZM2G010505, GRMZM2G010599, GRMZM2G010765, GRMZM2G010973, GRMZM2G011303, GRMZM2G011385, GRMZM2G011404, GRMZM2G011469, GRMZM2G011483, GRMZM2G011553, GRMZM2G011667, GRMZM2G011919, GRMZM2G011928, GRMZM2G011951, GRMZM2G012044, GRMZM2G012046, GRMZM2G012200, GRMZM2G012306, GRMZM2G012397, GRMZM2G012399, GRMZM2G012546,
GRMZM2G012977, GRMZM2G013114, GRMZM2G013264, GRMZM2G013457, GRMZM2G013613, GRMZM2G013783, GRMZM2G013814, GRMZM2G013971, GRMZM2G014240, GRMZM2G014387, GRMZM2G014400, GRMZM2G014458, GRMZM2G014508, GRMZM2G014551, GRMZM2G014560, GRMZM2G014612, GRMZM2G014618, GRMZM2G014705, GRMZM2G014750, GRMZM2G014788, GRMZM2G014793, GRMZM2G014917, GRMZM2G014979, GRMZM2G015049, GRMZM2G015190,
GRMZM2G015295, GRMZM2G015654, GRMZM2G015730, GRMZM2G015861, GRMZM2G015880, GRMZM2G015908, GRMZM2G016068, GRMZM2G016393, GRMZM2G016521, GRMZM2G016707, GRMZM2G016855, GRMZM2G016926, GRMZM2G016928, GRMZM2G016936, GRMZM2G016997, GRMZM2G017013, GRMZM2G017022, GRMZM2G017054, GRMZM2G017113, GRMZM2G017237, GRMZM2G017337, GRMZM2G017522, GRMZM2G017533, GRMZM2G017536, GRMZM2G017550,
GRMZM2G017670, GRMZM2G017678, GRMZM2G017685, GRMZM2G017739, GRMZM2G017835, GRMZM2G018006, GRMZM2G018022, GRMZM2G018044, GRMZM2G018074, GRMZM2G018105, GRMZM2G018223, GRMZM2G018228, GRMZM2G018314, GRMZM2G018472, GRMZM2G018523, GRMZM2G018593, GRMZM2G018607, GRMZM2G018721, GRMZM2G018757, GRMZM2G018771, GRMZM2G018786, GRMZM2G019121, GRMZM2G019183, GRMZM2G019267, GRMZM2G019353,
GRMZM2G019404, GRMZM2G019578, GRMZM2G019641, GRMZM2G019744, GRMZM2G019746, GRMZM2G019777, GRMZM2G019799, GRMZM2G019838, GRMZM2G019863, GRMZM2G019866, GRMZM2G019974, GRMZM2G020096, GRMZM2G020201, GRMZM2G020288, GRMZM2G020484, GRMZM2G020588, GRMZM2G020610, GRMZM2G020661, GRMZM2G020781, GRMZM2G020805, GRMZM2G020828, GRMZM2G020840, GRMZM2G020864, GRMZM2G020996, GRMZM2G021106,
GRMZM2G021149, GRMZM2G021194, GRMZM2G021233, GRMZM2G021471, GRMZM2G021742, GRMZM2G021816, GRMZM2G021834, GRMZM2G021881, GRMZM2G021896, GRMZM2G021921, GRMZM2G022107, GRMZM2G022229, GRMZM2G022470, GRMZM2G022616, GRMZM2G022634, GRMZM2G022651, GRMZM2G022710, GRMZM2G022904, GRMZM2G022915, GRMZM2G022931, GRMZM2G023003, GRMZM2G023028, GRMZM2G023081, GRMZM2G023257, GRMZM2G023328,
GRMZM2G023401, GRMZM2G023631, GRMZM2G023748, GRMZM2G023999, GRMZM2G024024, GRMZM2G024145, GRMZM2G024395, GRMZM2G024466, GRMZM2G024548, GRMZM2G024647, GRMZM2G024697, GRMZM2G024733, GRMZM2G024827, GRMZM2G024927, GRMZM2G024973, GRMZM2G025105, GRMZM2G025123, GRMZM2G025132, GRMZM2G025157, GRMZM2G025200, GRMZM2G025214, GRMZM2G025222, GRMZM2G025264, GRMZM2G025356, GRMZM2G025366,
GRMZM2G025458, GRMZM2G025477, GRMZM2G025671, GRMZM2G025959, GRMZM2G026095, GRMZM2G026258, GRMZM2G026333, GRMZM2G026388, GRMZM2G026562, GRMZM2G026580, GRMZM2G026614, GRMZM2G026724, GRMZM2G026952, GRMZM2G026991, GRMZM2G027041, GRMZM2G027115, GRMZM2G027167, GRMZM2G027219, GRMZM2G027232, GRMZM2G027344, GRMZM2G027375, GRMZM2G027451, GRMZM2G027688, GRMZM2G027726, GRMZM2G027991,
GRMZM2G028005, GRMZM2G028125, GRMZM2G028139, GRMZM2G028366, GRMZM2G028794, GRMZM2G029552, GRMZM2G029573, GRMZM2G029609, GRMZM2G029632, GRMZM2G029692, GRMZM2G029713, GRMZM2G029824, GRMZM2G029833, GRMZM2G030118, GRMZM2G030122, GRMZM2G030241, GRMZM2G030259, GRMZM2G030263, GRMZM2G030280, GRMZM2G030426, GRMZM2G030646, GRMZM2G030805, GRMZM2G030809, GRMZM2G030821, GRMZM2G030823,
GRMZM2G031053, GRMZM2G031280, GRMZM2G031298, GRMZM2G031326, GRMZM2G031529, GRMZM2G031917, GRMZM2G031941, GRMZM2G032163, GRMZM2G032280, GRMZM2G032282, GRMZM2G032339, GRMZM2G032384, GRMZM2G032419, GRMZM2G032537, GRMZM2G032562, GRMZM2G032628, GRMZM2G032684, GRMZM2G032847, GRMZM2G032856, GRMZM2G032878, GRMZM2G033014, GRMZM2G033027, GRMZM2G033086, GRMZM2G033089, GRMZM2G033130,
GRMZM2G033219, GRMZM2G033228, GRMZM2G033288, GRMZM2G033326, GRMZM2G033379, GRMZM2G033388, GRMZM2G033626, GRMZM2G033822, GRMZM2G033884, GRMZM2G033931, GRMZM2G033952, GRMZM2G034182, GRMZM2G034271, GRMZM2G034300, GRMZM2G034326, GRMZM2G034421, GRMZM2G034428, GRMZM2G034471, GRMZM2G034672, GRMZM2G034737, GRMZM2G034768, GRMZM2G034807, GRMZM2G035008, GRMZM2G035017, GRMZM2G035098,
GRMZM2G035574, GRMZM2G035594, GRMZM2G035826, GRMZM2G035997, GRMZM2G035999, GRMZM2G036019, GRMZM2G036134, GRMZM2G036407, GRMZM2G036634, GRMZM2G036720, GRMZM2G036832, GRMZM2G036912, GRMZM2G037064, GRMZM2G037164, GRMZM2G037368, GRMZM2G037420, GRMZM2G037493, GRMZM2G037615, GRMZM2G037624, GRMZM2G037627, GRMZM2G037683, GRMZM2G037743, GRMZM2G037882, GRMZM2G038050, GRMZM2G038073,
GRMZM2G038170, GRMZM2G038224, GRMZM2G038252, GRMZM2G038309, GRMZM2G038375, GRMZM2G038394, GRMZM2G038492, GRMZM2G038674, GRMZM2G038855, GRMZM2G038882, GRMZM2G038926, GRMZM2G039094, GRMZM2G039214, GRMZM2G039238, GRMZM2G039254, GRMZM2G039322, GRMZM2G039443, GRMZM2G039648, GRMZM2G039746, GRMZM2G039776, GRMZM2G039857, GRMZM2G039870, GRMZM2G039919, GRMZM2G039934, GRMZM2G039961,
GRMZM2G039968, GRMZM2G039974, GRMZM2G040017, GRMZM2G040296, GRMZM2G040300, GRMZM2G040309, GRMZM2G040369, GRMZM2G040600, GRMZM2G040664, GRMZM2G040679, GRMZM2G040702, GRMZM2G040828, GRMZM2G040911, GRMZM2G040917, GRMZM2G040920, GRMZM2G040947, GRMZM2G040970, GRMZM2G041141, GRMZM2G041317, GRMZM2G041388, GRMZM2G041394, GRMZM2G041407, GRMZM2G041442, GRMZM2G041462, GRMZM2G041472,
GRMZM2G041544, GRMZM2G041732, GRMZM2G041765, GRMZM2G041959, GRMZM2G041980, GRMZM2G042013, GRMZM2G042107, GRMZM2G042125, GRMZM2G042143, GRMZM2G042147, GRMZM2G042250, GRMZM2G042443, GRMZM2G042506, GRMZM2G042543, GRMZM2G042602, GRMZM2G042607, GRMZM2G042660, GRMZM2G042889, GRMZM2G043030, GRMZM2G043150, GRMZM2G043226, GRMZM2G043250, GRMZM2G043279, GRMZM2G043338, GRMZM2G043353,
GRMZM2G043394, GRMZM2G043569, GRMZM2G043602, GRMZM2G043737, GRMZM2G043884, GRMZM2G043893, GRMZM2G043943, GRMZM2G044132, GRMZM2G044273, GRMZM2G044343, GRMZM2G044388, GRMZM2G044423, GRMZM2G044733, GRMZM2G044740, GRMZM2G044800, GRMZM2G044834, GRMZM2G044848, GRMZM2G044864, GRMZM2G045090, GRMZM2G045178, GRMZM2G045249, GRMZM2G045314, GRMZM2G045319, GRMZM2G045550, GRMZM2G045981,
GRMZM2G046011, GRMZM2G046024, GRMZM2G046058, GRMZM2G046111, GRMZM2G046264, GRMZM2G046392, GRMZM2G046407, GRMZM2G046436, GRMZM2G046468, GRMZM2G046558, GRMZM2G046590, GRMZM2G046888, GRMZM2G046919, GRMZM2G046933, GRMZM2G047021, GRMZM2G047131, GRMZM2G047164, GRMZM2G047214, GRMZM2G047308, GRMZM2G047347, GRMZM2G047412, GRMZM2G047434, GRMZM2G047588, GRMZM2G047637, GRMZM2G047788,
GRMZM2G047875, GRMZM2G047949, GRMZM2G048010, GRMZM2G048297, GRMZM2G048305, GRMZM2G048470, GRMZM2G048494, GRMZM2G048644, GRMZM2G048697, GRMZM2G048791, GRMZM2G048801, GRMZM2G048912, GRMZM2G049041, GRMZM2G049159, GRMZM2G049190, GRMZM2G049329, GRMZM2G049372, GRMZM2G049390, GRMZM2G049536, GRMZM2G049613, GRMZM2G049623, GRMZM2G049693, GRMZM2G049758, GRMZM2G049762, GRMZM2G049852,
GRMZM2G049893, GRMZM2G049895, GRMZM2G049921, GRMZM2G050080, GRMZM2G050126, GRMZM2G050150, GRMZM2G050407, GRMZM2G050768, GRMZM2G050842, GRMZM2G050875, GRMZM2G050917, GRMZM2G050952, GRMZM2G051004, GRMZM2G051012, GRMZM2G051042, GRMZM2G051630, GRMZM2G051720, GRMZM2G051753, GRMZM2G051787, GRMZM2G051792, GRMZM2G051806, GRMZM2G051836, GRMZM2G051855, GRMZM2G051866, GRMZM2G051894,
GRMZM2G051943, GRMZM2G052067, GRMZM2G052241, GRMZM2G052323, GRMZM2G052336, GRMZM2G052688, GRMZM2G052855, GRMZM2G052935, GRMZM2G053239, GRMZM2G053273, GRMZM2G053378, GRMZM2G053384, GRMZM2G053394, GRMZM2G053466, GRMZM2G053480, GRMZM2G053531, GRMZM2G053588, GRMZM2G053631, GRMZM2G053803, GRMZM2G053833, GRMZM2G053890, GRMZM2G054007, GRMZM2G054040, GRMZM2G054111, GRMZM2G054130,
GRMZM2G054139, GRMZM2G054162, GRMZM2G054221, GRMZM2G054267, GRMZM2G054309, GRMZM2G054341, GRMZM2G054465, GRMZM2G054481, GRMZM2G054610, GRMZM2G054634, GRMZM2G054706, GRMZM2G054946, GRMZM2G054998, GRMZM2G055025, GRMZM2G055070, GRMZM2G055089, GRMZM2G055125, GRMZM2G055141, GRMZM2G055276, GRMZM2G055413, GRMZM2G055464, GRMZM2G055467, GRMZM2G055507, GRMZM2G055527, GRMZM2G055566,
GRMZM2G055606, GRMZM2G055657, GRMZM2G055678, GRMZM2G055768, GRMZM2G055834, GRMZM2G055880, GRMZM2G055899, GRMZM2G055973, GRMZM2G056014, GRMZM2G056093, GRMZM2G056116, GRMZM2G056151, GRMZM2G056285, GRMZM2G056357, GRMZM2G056732, GRMZM2G056772, GRMZM2G056773, GRMZM2G056804, GRMZM2G056977, GRMZM2G056989, GRMZM2G057173, GRMZM2G057186, GRMZM2G057258, GRMZM2G057733, GRMZM2G057753,
GRMZM2G057865, GRMZM2G057891, GRMZM2G057907, GRMZM2G058039, GRMZM2G058095, GRMZM2G058120, GRMZM2G058227, GRMZM2G058276, GRMZM2G058300, GRMZM2G058370, GRMZM2G058394, GRMZM2G058410, GRMZM2G058414, GRMZM2G058481, GRMZM2G058496, GRMZM2G058632, GRMZM2G058734, GRMZM2G058754, GRMZM2G058884, GRMZM2G058970, GRMZM2G059088, GRMZM2G059260, GRMZM2G059302, GRMZM2G059365, GRMZM2G059445,
GRMZM2G059496, GRMZM2G059549, GRMZM2G059678, GRMZM2G059711, GRMZM2G059753, GRMZM2G060054, GRMZM2G060253, GRMZM2G060344, GRMZM2G060373, GRMZM2G060383, GRMZM2G060544, GRMZM2G060715, GRMZM2G060723, GRMZM2G060732, GRMZM2G060811, GRMZM2G060822, GRMZM2G060870, GRMZM2G061023, GRMZM2G061084, GRMZM2G061105, GRMZM2G061143, GRMZM2G061202, GRMZM2G061257, GRMZM2G061398, GRMZM2G061469,
GRMZM2G061492, GRMZM2G061499, GRMZM2G061542, GRMZM2G061609, GRMZM2G061626, GRMZM2G061812, GRMZM2G061890, GRMZM2G062199, GRMZM2G062373, GRMZM2G062412, GRMZM2G062458, GRMZM2G062524, GRMZM2G062811, GRMZM2G062848, GRMZM2G063025, GRMZM2G063048, GRMZM2G063184, GRMZM2G063279, GRMZM2G063291, GRMZM2G063316, GRMZM2G063498, GRMZM2G063544, GRMZM2G063679, GRMZM2G063798, GRMZM2G063880,
GRMZM2G063883, GRMZM2G063988, GRMZM2G064042, GRMZM2G064089, GRMZM2G064344, GRMZM2G064366, GRMZM2G064390, GRMZM2G064563, GRMZM2G064597, GRMZM2G064603, GRMZM2G064852, GRMZM2G064949, GRMZM2G065050, GRMZM2G065194, GRMZM2G065268, GRMZM2G065461, GRMZM2G065532, GRMZM2G065593, GRMZM2G065622, GRMZM2G065868, GRMZM2G065953, GRMZM2G065958, GRMZM2G066029, GRMZM2G066047, GRMZM2G066051,
GRMZM2G066163, GRMZM2G066169, GRMZM2G066400, GRMZM2G066469, GRMZM2G066516, GRMZM2G066551, GRMZM2G066555, GRMZM2G066672, GRMZM2G066700, GRMZM2G066784, GRMZM2G066867, GRMZM2G066876, GRMZM2G066902, GRMZM2G066961, GRMZM2G067329, GRMZM2G067421, GRMZM2G067450, GRMZM2G067522, GRMZM2G067581, GRMZM2G067630, GRMZM2G067642, GRMZM2G067702, GRMZM2G067735, GRMZM2G067910, GRMZM2G067946,
GRMZM2G067964, GRMZM2G067984, GRMZM2G068202, GRMZM2G068323, GRMZM2G068336, GRMZM2G068443, GRMZM2G068455, GRMZM2G068575, GRMZM2G068745, GRMZM2G068789, GRMZM2G068952, GRMZM2G068967, GRMZM2G068973, GRMZM2G069174, GRMZM2G069215, GRMZM2G069260, GRMZM2G069274, GRMZM2G069298, GRMZM2G069316, GRMZM2G069444, GRMZM2G069455, GRMZM2G069486, GRMZM2G069500, GRMZM2G069511, GRMZM2G069630,
GRMZM2G069765, GRMZM2G070172, GRMZM2G070273, GRMZM2G070369, GRMZM2G070392, GRMZM2G070494, GRMZM2G070515, GRMZM2G070542, GRMZM2G070744, GRMZM2G070912, GRMZM2G070978, GRMZM2G071228, GRMZM2G071253, GRMZM2G071268, GRMZM2G071294, GRMZM2G071304, GRMZM2G071307, GRMZM2G071333, GRMZM2G071401, GRMZM2G071405, GRMZM2G071575, GRMZM2G072048, GRMZM2G072210, GRMZM2G072448, GRMZM2G072456,
GRMZM2G072550, GRMZM2G072573, GRMZM2G072669, GRMZM2G072690, GRMZM2G072744, GRMZM2G072853, GRMZM2G072939, GRMZM2G073017, GRMZM2G073250, GRMZM2G073258, GRMZM2G073495, GRMZM2G073504, GRMZM2G073578, GRMZM2G073693, GRMZM2G073743, GRMZM2G073779, GRMZM2G073913, GRMZM2G073928, GRMZM2G073929, GRMZM2G073982, GRMZM2G074109, GRMZM2G074211, GRMZM2G074254, GRMZM2G074300, GRMZM2G074306,
GRMZM2G074307, GRMZM2G074401, GRMZM2G074483, GRMZM2G074530, GRMZM2G074759, GRMZM2G074805, GRMZM2G074818, GRMZM2G074896, GRMZM2G074956, GRMZM2G075019, GRMZM2G075044, GRMZM2G075145, GRMZM2G075227, GRMZM2G075265, GRMZM2G075320, GRMZM2G075330, GRMZM2G075386, GRMZM2G075488, GRMZM2G075584, GRMZM2G075680, GRMZM2G075701, GRMZM2G075942, GRMZM2G076087, GRMZM2G076257, GRMZM2G076327,
GRMZM2G076329, GRMZM2G076398, GRMZM2G076437, GRMZM2G076458, GRMZM2G076544, GRMZM2G076631, GRMZM2G076676, GRMZM2G076858, GRMZM2G077008, GRMZM2G077045, GRMZM2G077054, GRMZM2G077079, GRMZM2G077082, GRMZM2G077125, GRMZM2G077131, GRMZM2G077208, GRMZM2G077420, GRMZM2G077428, GRMZM2G077458, GRMZM2G077530, GRMZM2G077769, GRMZM2G077964, GRMZM2G078058, GRMZM2G078092, GRMZM2G078116,
GRMZM2G078204, GRMZM2G078252, GRMZM2G078275, GRMZM2G078368, GRMZM2G078382, GRMZM2G078468, GRMZM2G078826, GRMZM2G078926, GRMZM2G078946, GRMZM2G078995, GRMZM2G079080, GRMZM2G079256, GRMZM2G079417, GRMZM2G079583, GRMZM2G079836, GRMZM2G079965, GRMZM2G080174, GRMZM2G080176, GRMZM2G080199, GRMZM2G080222, GRMZM2G080439, GRMZM2G080507, GRMZM2G080575, GRMZM2G080698, GRMZM2G080825,
GRMZM2G080843, GRMZM2G080887, GRMZM2G080917, GRMZM2G081160, GRMZM2G081173, GRMZM2G081175, GRMZM2G081529, GRMZM2G081689, GRMZM2G081883, GRMZM2G081888, GRMZM2G081912, GRMZM2G081931, GRMZM2G081957, GRMZM2G082034, GRMZM2G082097, GRMZM2G082131, GRMZM2G082205, GRMZM2G082302, GRMZM2G082384, GRMZM2G082573, GRMZM2G082580, GRMZM2G082581, GRMZM2G082608, GRMZM2G082642, GRMZM2G082707,
GRMZM2G082976, GRMZM2G082996, GRMZM2G083081, GRMZM2G083111, GRMZM2G083182, GRMZM2G083268, GRMZM2G083410, GRMZM2G083497, GRMZM2G083642, GRMZM2G083643, GRMZM2G083725, GRMZM2G083732, GRMZM2G083745, GRMZM2G083888, GRMZM2G083964, GRMZM2G084046, GRMZM2G084054, GRMZM2G084134, GRMZM2G084463, GRMZM2G084525, GRMZM2G084609, GRMZM2G084757, GRMZM2G084767, GRMZM2G084938, GRMZM2G084942,
GRMZM2G085068, GRMZM2G085117, GRMZM2G085255, GRMZM2G085279, GRMZM2G085336, GRMZM2G085408, GRMZM2G085409, GRMZM2G085474, GRMZM2G085538, GRMZM2G085568, GRMZM2G085750, GRMZM2G085825, GRMZM2G085849, GRMZM2G085872, GRMZM2G085885, GRMZM2G085908, GRMZM2G085939, GRMZM2G086003, GRMZM2G086231, GRMZM2G086308, GRMZM2G086486, GRMZM2G086727, GRMZM2G086880, GRMZM2G086935, GRMZM2G086964,
GRMZM2G086992, GRMZM2G087016, GRMZM2G087068, GRMZM2G087323, GRMZM2G087350, GRMZM2G087426, GRMZM2G087462, GRMZM2G087575, GRMZM2G087600, GRMZM2G087628, GRMZM2G087712, GRMZM2G087880, GRMZM2G087924, GRMZM2G088014, GRMZM2G088060, GRMZM2G088208, GRMZM2G088293, GRMZM2G088305, GRMZM2G088440, GRMZM2G088627, GRMZM2G088778, GRMZM2G088930, GRMZM2G088980, GRMZM2G089086, GRMZM2G089121,
GRMZM2G089136, GRMZM2G089241, GRMZM2G089273, GRMZM2G089421, GRMZM2G089493, GRMZM2G089506, GRMZM2G089619, GRMZM2G089688, GRMZM2G089750, GRMZM2G089767, GRMZM2G089830, GRMZM2G089873, GRMZM2G089876, GRMZM2G089936, GRMZM2G089952, GRMZM2G089958, GRMZM2G090034, GRMZM2G090086, GRMZM2G090115, GRMZM2G090163, GRMZM2G090213, GRMZM2G090245, GRMZM2G090422, GRMZM2G090469, GRMZM2G090559,
GRMZM2G090576, GRMZM2G090719, GRMZM2G090725, GRMZM2G090981, GRMZM2G091031, GRMZM2G091320, GRMZM2G091373, GRMZM2G091383, GRMZM2G091825, GRMZM2G091956, GRMZM2G091964, GRMZM2G092165, GRMZM2G092365, GRMZM2G092415, GRMZM2G092556, GRMZM2G092588, GRMZM2G092590, GRMZM2G092609, GRMZM2G092632, GRMZM2G092723, GRMZM2G092768, GRMZM2G092877, GRMZM2G092923, GRMZM2G093276, GRMZM2G093446,
GRMZM2G093492, GRMZM2G093712, GRMZM2G093725, GRMZM2G093902, GRMZM2G093947, GRMZM2G093950, GRMZM2G093964, GRMZM2G093999, GRMZM2G094028, GRMZM2G094039, GRMZM2G094050, GRMZM2G094077, GRMZM2G094083, GRMZM2G094168, GRMZM2G094269, GRMZM2G094500, GRMZM2G094510, GRMZM2G094692, GRMZM2G094781, GRMZM2G094828, GRMZM2G094831, GRMZM2G094850, GRMZM2G094860, GRMZM2G094959, GRMZM2G095043,
GRMZM2G095326, GRMZM2G095389, GRMZM2G095534, GRMZM2G095552, GRMZM2G095631, GRMZM2G095643, GRMZM2G095646, GRMZM2G095663, GRMZM2G095695, GRMZM2G095807, GRMZM2G095851, GRMZM2G095861, GRMZM2G095924, GRMZM2G096016, GRMZM2G096389, GRMZM2G096391, GRMZM2G096403, GRMZM2G096431, GRMZM2G096454, GRMZM2G096458, GRMZM2G096665, GRMZM2G096904, GRMZM2G096962, GRMZM2G097032, GRMZM2G097085,
GRMZM2G097190, GRMZM2G097207, GRMZM2G097229, GRMZM2G097258, GRMZM2G097277, GRMZM2G097502, GRMZM2G097568, GRMZM2G097623, GRMZM2G097768, GRMZM2G097805, GRMZM2G097813, GRMZM2G098102, GRMZM2G098174, GRMZM2G098214, GRMZM2G098606, GRMZM2G098712, GRMZM2G098714, GRMZM2G098796, GRMZM2G098822, GRMZM2G098884, GRMZM2G098900, GRMZM2G098957, GRMZM2G099045, GRMZM2G099082, GRMZM2G099144,
GRMZM2G099187, GRMZM2G099297, GRMZM2G099317, GRMZM2G099340, GRMZM2G099461, GRMZM2G099481, GRMZM2G099598, GRMZM2G099628, GRMZM2G099648, GRMZM2G099745, GRMZM2G099765, GRMZM2G099767, GRMZM2G099817, GRMZM2G099944, GRMZM2G099978, GRMZM2G100084, GRMZM2G100107, GRMZM2G100229, GRMZM2G100260, GRMZM2G100321, GRMZM2G100349, GRMZM2G100372, GRMZM2G100454, GRMZM2G100579, GRMZM2G100754,
GRMZM2G100776, GRMZM2G100809, GRMZM2G101053, GRMZM2G101116, GRMZM2G101393, GRMZM2G101405, GRMZM2G101460, GRMZM2G101472, GRMZM2G101519, GRMZM2G101625, GRMZM2G101841, GRMZM2G101867, GRMZM2G101900, GRMZM2G101920, GRMZM2G102149, GRMZM2G102225, GRMZM2G102447, GRMZM2G102483, GRMZM2G102583, GRMZM2G102720, GRMZM2G102754, GRMZM2G102770, GRMZM2G102779, GRMZM2G102912, GRMZM2G103169,
GRMZM2G103182, GRMZM2G103214, GRMZM2G103227, GRMZM2G103230, GRMZM2G103458, GRMZM2G103647, GRMZM2G103755, GRMZM2G103841, GRMZM2G103864, GRMZM2G103914, GRMZM2G103972, GRMZM2G104012, GRMZM2G104246, GRMZM2G104258, GRMZM2G104286, GRMZM2G104307, GRMZM2G104357, GRMZM2G104397, GRMZM2G104419, GRMZM2G104468, GRMZM2G104481, GRMZM2G104484, GRMZM2G104529, GRMZM2G104620, GRMZM2G104626,
GRMZM2G104658, GRMZM2G104768, GRMZM2G104920, GRMZM2G104945, GRMZM2G105005, GRMZM2G105180, GRMZM2G105185, GRMZM2G105245, GRMZM2G105250, GRMZM2G105723, GRMZM2G105725, GRMZM2G105770, GRMZM2G105971, GRMZM2G106010, GRMZM2G106053, GRMZM2G106222, GRMZM2G106245, GRMZM2G106376, GRMZM2G106588, GRMZM2G106591, GRMZM2G106683, GRMZM2G106881, GRMZM2G107089, GRMZM2G107120, GRMZM2G107136,
GRMZM2G107380, GRMZM2G107395, GRMZM2G107406, GRMZM2G107473, GRMZM2G107521, GRMZM2G107556, GRMZM2G107798, GRMZM2G107893, GRMZM2G107987, GRMZM2G108259, GRMZM2G108410, GRMZM2G108416, GRMZM2G108565, GRMZM2G108655, GRMZM2G108741, GRMZM2G108828, GRMZM2G108904, GRMZM2G108912, GRMZM2G108949, GRMZM2G109009, GRMZM2G109121, GRMZM2G109133, GRMZM2G109217, GRMZM2G109586, GRMZM2G109785,
GRMZM2G110066, GRMZM2G110131, GRMZM2G110324, GRMZM2G110345, GRMZM2G111015, GRMZM2G111082, GRMZM2G111172, GRMZM2G111191, GRMZM2G111309, GRMZM2G111482, GRMZM2G111491, GRMZM2G111504, GRMZM2G111579, GRMZM2G111677, GRMZM2G111731, GRMZM2G112003, GRMZM2G112039, GRMZM2G112050, GRMZM2G112056, GRMZM2G112074, GRMZM2G112617, GRMZM2G112628, GRMZM2G112659, GRMZM2G112672, GRMZM2G112745,
GRMZM2G112792, GRMZM2G113052, GRMZM2G113057, GRMZM2G113078, GRMZM2G113089, GRMZM2G113137, GRMZM2G113174, GRMZM2G113232, GRMZM2G113244, GRMZM2G113391, GRMZM2G113418, GRMZM2G113579, GRMZM2G113583, GRMZM2G113696, GRMZM2G113750, GRMZM2G113779, GRMZM2G113899, GRMZM2G114098, GRMZM2G114182, GRMZM2G114192, GRMZM2G114503, GRMZM2G114888, GRMZM2G114998, GRMZM2G115162, GRMZM2G115456,
GRMZM2G115481, GRMZM2G115674, GRMZM2G115721, GRMZM2G115825, GRMZM2G115859, GRMZM2G115870, GRMZM2G115975, GRMZM2G116135, GRMZM2G116292, GRMZM2G116427, GRMZM2G116634, GRMZM2G116840, GRMZM2G116939, GRMZM2G117016, GRMZM2G117030, GRMZM2G117057, GRMZM2G117108, GRMZM2G117113, GRMZM2G117228, GRMZM2G117230, GRMZM2G117346, GRMZM2G117441, GRMZM2G117454, GRMZM2G117458, GRMZM2G117609,
GRMZM2G117667, GRMZM2G117680, GRMZM2G117685, GRMZM2G117796, GRMZM2G117870, GRMZM2G117999, GRMZM2G118062, GRMZM2G118082, GRMZM2G118098, GRMZM2G118104, GRMZM2G118205, GRMZM2G118312, GRMZM2G118345, GRMZM2G118409, GRMZM2G118599, GRMZM2G118743, GRMZM2G118870, GRMZM2G118873, GRMZM2G118950, GRMZM2G118959, GRMZM2G119116, GRMZM2G119117, GRMZM2G119248, GRMZM2G119261, GRMZM2G119339,
GRMZM2G119383, GRMZM2G119426, GRMZM2G119482, GRMZM2G119523, GRMZM2G119544, GRMZM2G119640, GRMZM2G119717, GRMZM2G119921, GRMZM2G119941, GRMZM2G120244, GRMZM2G120271, GRMZM2G120302, GRMZM2G120308, GRMZM2G120575, GRMZM2G120578, GRMZM2G120876, GRMZM2G120964, GRMZM2G121024, GRMZM2G121223, GRMZM2G121293, GRMZM2G121333, GRMZM2G121404, GRMZM2G121878, GRMZM2G122160, GRMZM2G122172,
GRMZM2G122276, GRMZM2G122302, GRMZM2G122330, GRMZM2G122357, GRMZM2G122418, GRMZM2G122750, GRMZM2G122793, GRMZM2G123014, GRMZM2G123016, GRMZM2G123063, GRMZM2G123204, GRMZM2G123362, GRMZM2G123390, GRMZM2G123440, GRMZM2G123480, GRMZM2G123537, GRMZM2G123633, GRMZM2G123644, GRMZM2G123654, GRMZM2G123796, GRMZM2G123805, GRMZM2G123842, GRMZM2G124011, GRMZM2G124051, GRMZM2G124066,
GRMZM2G124143, GRMZM2G124243, GRMZM2G124718, GRMZM2G124797, GRMZM2G124802, GRMZM2G124805, GRMZM2G124882, GRMZM2G124919, GRMZM2G124921, GRMZM2G125081, GRMZM2G125083, GRMZM2G125175, GRMZM2G125193, GRMZM2G125268, GRMZM2G125271, GRMZM2G125339, GRMZM2G125648, GRMZM2G125649, GRMZM2G125659, GRMZM2G125812, GRMZM2G125918, GRMZM2G125969, GRMZM2G125985, GRMZM2G126055, GRMZM2G126106,
GRMZM2G126196, GRMZM2G126214, GRMZM2G126220, GRMZM2G126338, GRMZM2G126408, GRMZM2G126517, GRMZM2G126601, GRMZM2G126700, GRMZM2G126732, GRMZM2G126765, GRMZM2G126795, GRMZM2G126816, GRMZM2G126928, GRMZM2G127117, GRMZM2G127181, GRMZM2G127478, GRMZM2G127499, GRMZM2G127546, GRMZM2G127687, GRMZM2G127714, GRMZM2G127729, GRMZM2G127780, GRMZM2G127911, GRMZM2G127924, GRMZM2G128029,
GRMZM2G128074, GRMZM2G128146, GRMZM2G128160, GRMZM2G128268, GRMZM2G128376, GRMZM2G128399, GRMZM2G128724, GRMZM2G128731, GRMZM2G128938, GRMZM2G128995, GRMZM2G129006, GRMZM2G129058, GRMZM2G129140, GRMZM2G129386, GRMZM2G129420, GRMZM2G129453, GRMZM2G129543, GRMZM2G129554, GRMZM2G129615, GRMZM2G129675, GRMZM2G129681, GRMZM2G129860, GRMZM2G130034, GRMZM2G130173, GRMZM2G130207
